Pathway: Pentose phosphate pathway - Phytobacter sp. MRY16-398
KEGG pathway mety00030
Organism: Phytobacter sp. MRY16-398 (Prokaryotes > Bacteria > Enterobacteria > Phytobacter)
Projected from a reference pathway through KEGG orthologs, so not all of it need apply to this organism.
Class: Metabolism > Carbohydrate metabolism

## Pentose phosphate pathway (Pentose phosphate cycle) (module M00004, complete in this genome)
1) beta-D-Glucose 6-phosphate => D-Glucono-1,5-lactone 6-phosphate. beta-D-Glucose 6-phosphate + NADP+ <=> D-Glucono-1,5-lactone 6-phosphate + NADPH + H+ (R02736, EC 1.1.1.363, 1.1.1.49). Catalysed by glucose-6-phosphate 1-dehydrogenase: zwf (MRY16398_35610). Alternatively: beta-D-Glucose 6-phosphate + NAD+ <=> D-Glucono-1,5-lactone 6-phosphate + NADH + H+ (R10907, EC 1.1.1.363). Catalysed by glucose-6-phosphate 1-dehydrogenase: zwf.
2) D-Glucono-1,5-lactone 6-phosphate => 6-Phospho-D-gluconate. D-Glucono-1,5-lactone 6-phosphate + H2O <=> 6-Phospho-D-gluconate (R02035, EC 3.1.1.31). Catalysed by 6-phosphogluconolactonase: pgl (MRY16398_40010).
3) 6-Phospho-D-gluconate => D-Ribulose 5-phosphate. 6-Phospho-D-gluconate + NADP+ <=> D-Ribulose 5-phosphate + CO2 + NADPH + H+ (R01528, EC 1.1.1.44). Catalysed by 6-phosphogluconate dehydrogenase: gnd (MRY16398_18090). Alternatively: 6-Phospho-D-gluconate + NAD+ <=> D-Ribulose 5-phosphate + CO2 + NADH + H+ (R10221, EC 1.1.1.343). Catalysed by 6-phosphogluconate dehydrogenase: gnd.
4) D-Ribulose 5-phosphate <=> D-Xylulose 5-phosphate (R01529, EC 5.1.3.1). Catalysed by ribulose-phosphate 3-epimerase: MRY16398_04090.
5) From the product of step 3: D-Ribulose 5-phosphate <=> D-Ribose 5-phosphate. D-Ribose 5-phosphate <=> D-Ribulose 5-phosphate (R01056, EC 5.3.1.6). Catalysed by ribose 5-phosphate isomerase A: rpiA (MRY16398_09030).
6) D-Ribose 5-phosphate + D-Xylulose 5-phosphate <=> Sedoheptulose 7-phosphate + D-Glyceraldehyde 3-phosphate. Sedoheptulose 7-phosphate + D-Glyceraldehyde 3-phosphate <=> D-Ribose 5-phosphate + D-Xylulose 5-phosphate (R01641, EC 2.2.1.1). Catalysed by transketolase: MRY16398_08950, MRY16398_14530, MRY16398_41650, MRY16398_41660, tklB (MRY16398_20280), MRY16398_20290.
7) Sedoheptulose 7-phosphate + D-Glyceraldehyde 3-phosphate <=> D-Erythrose 4-phosphate + D-Fructose 6-phosphate (R08575, EC 2.2.1.2). Catalysed by transaldolase: tal (MRY16398_14540), talB (MRY16398_48200).
8) D-Erythrose 4-phosphate + D-Xylulose 5-phosphate <=> D-Fructose 6-phosphate + D-Glyceraldehyde 3-phosphate. D-Fructose 6-phosphate + D-Glyceraldehyde 3-phosphate <=> D-Erythrose 4-phosphate + D-Xylulose 5-phosphate (R01067, EC 2.2.1.1). Catalysed by transketolase: MRY16398_08950, MRY16398_14530, MRY16398_41650, MRY16398_41660, tklB, MRY16398_20290.
9) D-Fructose 6-phosphate <=> alpha-D-Glucose 6-phosphate. alpha-D-Glucose 6-phosphate <=> D-Fructose 6-phosphate (R13199, EC 5.3.1.9). Catalysed by glucose-6-phosphate isomerase: pgi (MRY16398_53310).
10) alpha-D-Glucose 6-phosphate <=> beta-D-Glucose 6-phosphate (R02739, EC 5.3.1.9). Catalysed by glucose-6-phosphate isomerase: pgi.

## Entner-Doudoroff pathway, glucose-6P => glyceraldehyde-3P + pyruvate (module M00008, complete in this genome)
1) beta-D-Glucose 6-phosphate => D-Glucono-1,5-lactone 6-phosphate. Reaction R02736 (zwf), as in step 1 of module M00004.
2) D-Glucono-1,5-lactone 6-phosphate => 6-Phospho-D-gluconate. Reaction R02035 (pgl), as in step 2 of module M00004.
3) 6-Phospho-D-gluconate => 2-Dehydro-3-deoxy-6-phospho-D-gluconate. 6-Phospho-D-gluconate <=> 2-Dehydro-3-deoxy-6-phospho-D-gluconate + H2O (R02036, EC 4.2.1.12). Catalysed by phosphogluconate dehydratase: MRY16398_35600.
4) 2-Dehydro-3-deoxy-6-phospho-D-gluconate <=> D-Glyceraldehyde 3-phosphate + Pyruvate (R05605, EC 4.1.2.14). Catalysed by 2-dehydro-3-deoxyphosphogluconate aldolase / (4S)-4-hydroxy-2-oxoglutarate aldolase: eda (MRY16398_35590).

## Formaldehyde assimilation, ribulose monophosphate pathway (module M00345, partly present)
1) D-Ribulose 5-phosphate + Formaldehyde <=> D-arabino-Hex-3-ulose 6-phosphate. Reaction R05338. No gene is listed for this step.
2) D-arabino-Hex-3-ulose 6-phosphate <=> D-Fructose 6-phosphate. Reaction R05339. No gene is listed for this step.
3) D-Fructose 6-phosphate => D-Fructose 1,6-bisphosphate. ATP + D-Fructose 6-phosphate <=> ADP + D-Fructose 1,6-bisphosphate (R00756, EC 2.7.1.11). Catalysed by 6-phosphofructokinase 1: pfkA (MRY16398_55390), pfkA2 (MRY16398_55810); 6-phosphofructokinase 2: pfkB (MRY16398_22600).
4) D-Fructose 1,6-bisphosphate <=> D-Glyceraldehyde 3-phosphate. D-Fructose 1,6-bisphosphate <=> Glycerone phosphate + D-Glyceraldehyde 3-phosphate (R01068, EC 4.1.2.13). Catalysed by fructose-bisphosphate aldolase, class II: MRY16398_00950, MRY16398_00960, MRY16398_08980, MRY16398_52140, fba (MRY16398_55780); fructose-bisphosphate aldolase, class I: MRY16398_17600.

## Further reactions
* D-Ribose 5-phosphate <=> 5-Phospho-alpha-D-ribose 1-diphosphate. ATP + D-Ribose 5-phosphate <=> AMP + 5-Phospho-alpha-D-ribose 1-diphosphate (R01049, EC 2.7.6.1). Catalysed by ribose-phosphate pyrophosphokinase: prs (MRY16398_04340), prs (MRY16398_31280).
* 2-Dehydro-3-deoxy-D-gluconate => 2-Dehydro-3-deoxy-6-phospho-D-gluconate. ATP + 2-Dehydro-3-deoxy-D-gluconate <=> ADP + 2-Dehydro-3-deoxy-6-phospho-D-gluconate (R01541, EC 2.7.1.45). Catalysed by 2-dehydro-3-deoxygluconokinase: MRY16398_01970, kdgK (MRY16398_02420).
* D-Xylulose 5-phosphate => D-Glyceraldehyde 3-phosphate. D-Xylulose 5-phosphate + Orthophosphate <=> Acetyl phosphate + D-Glyceraldehyde 3-phosphate + H2O (R01621, EC 4.1.2.9). Catalysed by xylulose-5-phosphate/fructose-6-phosphate phosphoketolase: MRY16398_32010.
* D-Fructose 1,6-bisphosphate => D-Fructose 6-phosphate. D-Fructose 1,6-bisphosphate + H2O <=> D-Fructose 6-phosphate + Orthophosphate (R00762, EC 3.1.3.11). Catalysed by fructose-1,6-bisphosphatase II: glpX (MRY16398_55290); fructose-1,6-bisphosphatase I: fbp (MRY16398_50220).
* alpha-D-Glucose 6-phosphate <=> beta-D-Fructose 6-phosphate (R02740, EC 5.3.1.9). Catalysed by glucose-6-phosphate isomerase: pgi.
* D-Gluconic acid => 6-Phospho-D-gluconate. ATP + D-Gluconic acid <=> ADP + 6-Phospho-D-gluconate (R01737, EC 2.7.1.12). Catalysed by gluconokinase: idnK (MRY16398_03020), gntK (MRY16398_03640).
* D-Gluconic acid <=> 2-Keto-D-gluconic acid. D-Gluconic acid + NADP+ <=> 2-Keto-D-gluconic acid + NADPH + H+ (R01739, EC 1.1.1.215). Catalysed by glyoxylate/hydroxypyruvate/2-ketogluconate reductase: ghrB (MRY16398_01950).
* D-Glycerate => 2-Phospho-D-glycerate. D-Glycerate + ATP <=> 2-Phospho-D-glycerate + ADP (R08572, EC 2.7.1.165). Catalysed by glycerate 2-kinase: MRY16398_p12280.
* D-Glucono-1,5-lactone => D-Gluconic acid. D-Glucono-1,5-lactone + H2O <=> D-Gluconic acid (R01519, EC 3.1.1.17). Catalysed by gluconolactonase: MRY16398_01680.
* D-Ribose <=> D-Ribose 5-phosphate. ATP + D-Ribose <=> ADP + D-Ribose 5-phosphate (R01051, EC 2.7.1.15). Catalysed by ribokinase: rbsK (MRY16398_00310), rbsK (MRY16398_56150), rbsK (MRY16398_55620).
* alpha-D-Ribose 1-phosphate <=> D-Ribose 5-phosphate (R01057, EC 5.4.2.2, 5.4.2.7). Catalysed by phosphoglucomutase: MRY16398_40540; phosphopentomutase: deoB (MRY16398_48450).
* 2-Deoxy-D-ribose 1-phosphate <=> 2-Deoxy-D-ribose 5-phosphate (R02749, EC 5.4.2.7). Catalysed by phosphopentomutase: deoB.
* 2-Deoxy-D-ribose 5-phosphate <=> D-Glyceraldehyde 3-phosphate. 2-Deoxy-D-ribose 5-phosphate <=> D-Glyceraldehyde 3-phosphate + Acetaldehyde (R01066, EC 4.1.2.4). Catalysed by deoxyribose-phosphate aldolase: deoC (MRY16398_48470).
* Deoxyribose <=> 2-Deoxy-D-ribose 5-phosphate. 2-Deoxy-D-ribose 5-phosphate + ADP <=> Deoxyribose + ATP (R02750, EC 2.7.1.15, 2.7.1.229). Catalysed by ribokinase: rbsK.
* D-Glucose => D-Glucono-1,5-lactone. D-Glucose + Ubiquinone <=> D-Glucono-1,5-lactone + Ubiquinol (R06620, EC 1.1.5.2). Catalysed by quinoprotein glucose dehydrogenase: MRY16398_32190, MRY16398_46920.

## Modules complete in this genome
* Glucuronate degradation, glucuronate => pyruvate + glyceraldehyde-3P (M00061)
* Pentose phosphate pathway (Pentose phosphate cycle) (M00004)
* PRPP biosynthesis, ribose-5P => PRPP (M00005)
* Pentose phosphate pathway, oxidative phase, glucose-6P => ribulose-5P (M00006)
* Pentose phosphate pathway, non-oxidative phase, fructose-6P => ribose-5P (M00007)
* Entner-Doudoroff pathway, glucose-6P => glyceraldehyde-3P + pyruvate (M00008)
* Galacturonate degradation, bacteria, galacturonate => pyruvate + glyceraldehyde-3P (M00631)
